Other glycan degradation - Weissella cibaria
KEGG pathway wcb00511
Organism: Weissella cibaria (Prokaryotes > Bacteria > Bacilli > Weissella)
Derived from the reference map by orthology, which does not show that the pathway is active here.
Class: Metabolism > Glycan biosynthesis and metabolism

Genes
* AO080_08470: beta-galactosidase [K01190; EC 3.2.1.23]
* AO080_08475: beta-galactosidase [K01190; EC 3.2.1.23]
